RNA biosynthesis > RNA polymerase II-dependent transcription > transcription co-activation > MEDIATOR complex > head module > component MED20
Schrenkiella parvula, MapMan bin assignment (PLAZA 5.0)

Identifier: 15.3.4.4.1.7
Parent bin: RNA biosynthesis > RNA polymerase II-dependent transcription > transcription co-activation > MEDIATOR complex > head module

Genes assigned to this bin (1):
- Sp4g11040
